Organism: Ruegeria meonggei. Proteins placed by automatic annotation (unreviewed entries).

Member: glycine hydroxymethyltransferase (EC 2.1.2.1); D-alanine 2-hydroxymethyltransferase (EC 2.1.2.7). Genes: glyA2 (RUM8411_04258, A0A1X7AC19), glyA1 (RUM8411_04531, A0A1X7AFP0)
  (6R)-5,10-methylene-5,6,7,8-tetrahydrofolate + glycine + H2O = (6S)-5,6,7,8-tetrahydrofolate + L-serine [RHEA:15481]
  (6R)-5,10-methylene-5,6,7,8-tetrahydrofolate + D-alanine + H2O = 2-methylserine + (6S)-5,6,7,8-tetrahydrofolate [RHEA:10064]
Member: methylenetetrahydrofolate reductase (NADH) (EC 1.5.1.54); methylenetetrahydrofolate reductase [NAD(P)H] (EC 1.5.1.20). Genes: metF (RUM8411_00813, A0A1X6YIH0)
  (6S)-5-methyl-5,6,7,8-tetrahydrofolate + NAD(+) = (6R)-5,10-methylene-5,6,7,8-tetrahydrofolate + NADH + H(+) [RHEA:19821]
Member: formate--tetrahydrofolate ligase (EC 6.3.4.3). Genes: fhs (RUM8411_04521, A0A1X7AD56)
  (6S)-5,6,7,8-tetrahydrofolate + formate + ATP = (6R)-10-formyltetrahydrofolate + ADP + phosphate [RHEA:20221]
Member: methylenetetrahydrofolate dehydrogenase (NADP(+)) (EC 1.5.1.5); methenyltetrahydrofolate cyclohydrolase (EC 3.5.4.9). Genes: folD (RUM8411_04523, A0A1X7ADD4)
  (6R)-5,10-methylene-5,6,7,8-tetrahydrofolate + NADP(+) = (6R)-5,10-methenyltetrahydrofolate + NADPH [RHEA:22812]
  (6R)-5,10-methenyltetrahydrofolate + H2O = (6R)-10-formyltetrahydrofolate + H(+) [RHEA:23700]

Pathway: tetrahydrofolate interconversion (one-carbon metabolism) in Ruegeria meonggei.
